Peptidoglycan biosynthesis - Hydrocurvibacter mobilis
KEGG pathway hmz00550
Organism: Hydrocurvibacter mobilis (Prokaryotes > Bacteria > Campylobacterota > Hydrocurvibacte)
Projected from a reference pathway through KEGG orthologs, so not all of it need apply to this organism.
Only part of this genome's gene assignments is listed here.
Class: Metabolism > Glycan biosynthesis and metabolism

## Reactions
  UDP-N-acetyl-alpha-D-glucosamine => UDP-N-acetyl-3-(1-carboxyvinyl)-D-glucosamine. Phosphoenolpyruvate + UDP-N-acetyl-alpha-D-glucosamine <=> UDP-N-acetyl-3-(1-carboxyvinyl)-D-glucosamine + Orthophosphate (R00660, EC 2.5.1.7). Catalysed by UDP-N-acetylglucosamine 1-carboxyvinyltransferase: murA (WCX87_03330).
  UDP-N-acetylmuramoyl-L-alanine => UDP-N-acetylmuramoyl-L-alanyl-D-glutamate. ATP + UDP-N-acetylmuramoyl-L-alanine + D-Glutamate <=> ADP + Orthophosphate + UDP-N-acetylmuramoyl-L-alanyl-D-glutamate (R02783, EC 6.3.2.9). Catalysed by UDP-N-acetylmuramoylalanine--D-glutamate ligase: murD (WCX87_09640).
  UDP-N-acetylmuramoyl-L-alanyl-gamma-D-glutamyl-L-lysine + D-Alanyl-D-alanine => UDPMurNAc(oyl-L-Ala-D-gamma-Glu-L-Lys-D-Ala-D-Ala). ATP + UDP-N-acetylmuramoyl-L-alanyl-gamma-D-glutamyl-L-lysine + D-Alanyl-D-alanine <=> ADP + Orthophosphate + UDPMurNAc(oyl-L-Ala-D-gamma-Glu-L-Lys-D-Ala-D-Ala) (R04573, EC 6.3.2.10). Catalysed by UDP-N-acetylmuramoyl-tripeptide--D-alanyl-D-alanine ligase: murF (WCX87_06070).
  UDPMurNAc(oyl-L-Ala-D-gamma-Glu-L-Lys-D-Ala-D-Ala) + di-trans,poly-cis-Undecaprenyl phosphate => MurAc(oyl-L-Ala-D-gamma-Glu-L-Lys-D-Ala-D-Ala)-diphospho-undecaprenol. UDPMurNAc(oyl-L-Ala-D-gamma-Glu-L-Lys-D-Ala-D-Ala) + di-trans,poly-cis-Undecaprenyl phosphate <=> UMP + MurAc(oyl-L-Ala-D-gamma-Glu-L-Lys-D-Ala-D-Ala)-diphospho-undecaprenol (R05629, EC 2.7.8.13). Catalysed by phospho-N-acetylmuramoyl-pentapeptide-transferase: mraY (WCX87_09635).
  MurAc(oyl-L-Ala-D-gamma-Glu-L-Lys-D-Ala-D-Ala)-diphospho-undecaprenol => Undecaprenyl-diphospho-N-acetylmuramoyl-(N-acetylglucosamine)-L-alanyl-gamma-D-glutamyl-L-lysyl-D-alanyl-D-alanine. MurAc(oyl-L-Ala-D-gamma-Glu-L-Lys-D-Ala-D-Ala)-diphospho-undecaprenol + UDP-N-acetyl-alpha-D-glucosamine <=> Undecaprenyl-diphospho-N-acetylmuramoyl-(N-acetylglucosamine)-L-alanyl-gamma-D-glutamyl-L-lysyl-D-alanyl-D-alanine + UDP (R05662, EC 2.4.1.227). Catalysed by UDP-N-acetylglucosamine--N-acetylmuramyl-(pentapeptide) pyrophosphoryl-undecaprenol N-acetylglucosamine transferase: murG (WCX87_01450).
  UDP-N-acetylmuramoyl-L-alanyl-gamma-D-glutamyl-meso-2,6-diaminopimelate + D-Alanyl-D-alanine => UDP-N-acetylmuramoyl-L-alanyl-D-glutamyl-6-carboxy-L-lysyl-D-alanyl-D-alanine. ATP + UDP-N-acetylmuramoyl-L-alanyl-gamma-D-glutamyl-meso-2,6-diaminopimelate + D-Alanyl-D-alanine <=> ADP + Orthophosphate + UDP-N-acetylmuramoyl-L-alanyl-D-glutamyl-6-carboxy-L-lysyl-D-alanyl-D-alanine (R04617, EC 6.3.2.10). Catalysed by UDP-N-acetylmuramoyl-tripeptide--D-alanyl-D-alanine ligase: murF.
  UDP-N-acetylmuramoyl-L-alanyl-D-glutamyl-6-carboxy-L-lysyl-D-alanyl-D-alanine + di-trans,poly-cis-Undecaprenyl phosphate => Undecaprenyl-diphospho-N-acetylmuramoyl-L-alanyl-D-glutamyl-meso-2,6-diaminopimeloyl-D-alanyl-D-alanine. UDP-N-acetylmuramoyl-L-alanyl-D-glutamyl-6-carboxy-L-lysyl-D-alanyl-D-alanine + di-trans,poly-cis-Undecaprenyl phosphate <=> UMP + Undecaprenyl-diphospho-N-acetylmuramoyl-L-alanyl-D-glutamyl-meso-2,6-diaminopimeloyl-D-alanyl-D-alanine (R05630, EC 2.7.8.13). Catalysed by phospho-N-acetylmuramoyl-pentapeptide-transferase: mraY.
  Undecaprenyl-diphospho-N-acetylmuramoyl-L-alanyl-D-glutamyl-meso-2,6-diaminopimeloyl-D-alanyl-D-alanine => Undecaprenyl-diphospho-N-acetylmuramoyl-(N-acetylglucosamine)-L-alanyl-D-glutamyl-meso-2,6-diaminopimeloyl-D-alanyl-D-alanine. Undecaprenyl-diphospho-N-acetylmuramoyl-L-alanyl-D-glutamyl-meso-2,6-diaminopimeloyl-D-alanyl-D-alanine + UDP-N-acetyl-alpha-D-glucosamine <=> Undecaprenyl-diphospho-N-acetylmuramoyl-(N-acetylglucosamine)-L-alanyl-D-glutamyl-meso-2,6-diaminopimeloyl-D-alanyl-D-alanine + UDP (R05032, EC 2.4.1.227). Catalysed by UDP-N-acetylglucosamine--N-acetylmuramyl-(pentapeptide) pyrophosphoryl-undecaprenol N-acetylglucosamine transferase: murG.
  trans,trans-Farnesyl diphosphate => di-trans,poly-cis-Undecaprenyl diphosphate. trans,trans-Farnesyl diphosphate + 8 Isopentenyl diphosphate <=> di-trans,poly-cis-Undecaprenyl diphosphate + 8 Diphosphate (R06447, EC 2.5.1.31). Catalysed by undecaprenyl diphosphate synthase: WCX87_04520.

## Other genes on the map
  WCX87_01445: FtsW/RodA/SpoVE family cell cycle protein [K03588; EC 2.4.99.28]
  mrdA (WCX87_05660): penicillin-binding protein 2 [K05515; EC 3.4.16.4]
